Organism: Metabacillus sediminilitoris DSL-17, genome GCF_009720625.1 (Bacilli); 8 of 12 orthologous groups of one pathway present.

- MenF, Isochorismate synthase (COG1169; EC 5.4.4.2): GMB29_RS21605 (WP_136352158.1, 467 aa)
  chorismate = isochorismate
- MenD, 2-succinyl-5-enolpyruvyl-6-hydroxy-3-cyclohexene-1-carboxylate synthase (COG1165; EC 2.2.1.9): GMB29_RS21600 (WP_136352157.1, 583 aa)
  isochorismate + 2-oxoglutarate + H(+) = 5-enolpyruvoyl-6-hydroxy-2-succinyl-cyclohex-3-ene-1-carboxylate + CO2
- MenH, 2-succinyl-6-hydroxy-2,4-cyclohexadiene-1-carboxylate synthase (COG0596; EC 4.2.99.20): GMB29_RS06985 (WP_136355610.1, 251 aa), GMB29_RS08105 (WP_136351775.1, 268 aa), GMB29_RS08925 (WP_136351599.1, 326 aa), GMB29_RS15670 (WP_168733975.1, 261 aa), GMB29_RS15950 (WP_136358042.1, 268 aa), GMB29_RS21595 (WP_136352156.1, 270 aa), GMB29_RS22705 (WP_136352641.1, 277 aa)
  5-enolpyruvoyl-6-hydroxy-2-succinyl-cyclohex-3-ene-1-carboxylate = (1R,6R)-6-hydroxy-2-succinyl-cyclohexa-2,4-diene-1-carboxylate + pyruvate
- MenE/FadK, O-succinylbenzoic acid-CoA ligase (COG0318; EC 6.2.1.26): GMB29_RS04445 (WP_136353790.1, 518 aa), GMB29_RS09440 (WP_136356551.1, 528 aa), GMB29_RS09445 (WP_136356549.1, 528 aa), GMB29_RS10060 (WP_136357495.1, 493 aa), GMB29_RS13435 (WP_136354312.1, 523 aa), GMB29_RS20670 (WP_136352176.1, 560 aa), GMB29_RS21585 (WP_136352154.1, 492 aa), GMB29_RS21850 (WP_136357292.1, 482 aa)
  2-succinylbenzoate + ATP + CoA = 2-succinylbenzoyl-CoA + AMP + diphosphate
- MenB, 1,4-dihydroxy-2-naphthoyl-CoA synthase (COG0447; EC 4.1.3.36): GMB29_RS21590 (WP_136352155.1, 272 aa)
  2-succinylbenzoyl-CoA + H(+) = 1,4-dihydroxy-2-naphthoyl-CoA + H2O
- FadM, 1,4-dihydroxy-2-naphthoyl-CoA hydrolase (COG0824; EC 3.1.2.28): GMB29_RS13400 (WP_136354299.1, 142 aa), GMB29_RS13965 (WP_136354538.1, 138 aa), GMB29_RS14665 (WP_136354791.1, 149 aa), GMB29_RS20610 (WP_136351970.1, 150 aa)
  1,4-dihydroxy-2-naphthoyl-CoA + H2O = 1,4-dihydroxy-2-naphthoate + CoA + H(+)
- MenA, 1,4-dihydroxy-2-naphthoate polyprenyltransferase (COG1575; EC 2.5.1.74): GMB29_RS09080 (WP_136351551.1, 302 aa), GMB29_RS21610 (WP_136352159.1, 320 aa)
  an all-trans-polyprenyl diphosphate + 1,4-dihydroxy-2-naphthoate + H(+) = a 2-demethylmenaquinol + CO2 + diphosphate
- MtnN, Futalosine hydrolase (COG0775; EC 3.2.2.26): GMB29_RS20080 (WP_136353353.1, 230 aa)
  futalosine + H2O = dehypoxanthine futalosine + hypoxanthine
Not found in this genome: MenC (COG1441), MqnA (COG1427), Add (COG1816), MqnD (COG2107)

Pathway or system: Menaquinone biosynthesis.
